RNA biosynthesis > RNA polymerase II-dependent transcription > transcription co-activation > MEDIATOR complex > other components > component MED26
Brachypodium distachyon, MapMan bin assignment (PLAZA 5.0)

Identifier: 15.3.4.4.5.2
Parent bin: RNA biosynthesis > RNA polymerase II-dependent transcription > transcription co-activation > MEDIATOR complex > other components

Genes assigned to this bin (3):
- LOC100834194 (probable mediator of RNA polymerase II transcription subunit 26a)
- LOC100842292 (probable mediator of RNA polymerase II transcription subunit 26b)
- LOC100843529 (probable mediator of RNA polymerase II transcription subunit 26a)
